Organism: Hymenobacter setariae. Proteins placed by automatic annotation (unreviewed entries).

Sub-pathway: L-tryptophan from chorismate
Step 2 of 5: anthranilate phosphoribosyltransferase (EC 2.4.2.18). Genes: trpD (FNT36_21145, A0A558BMG7)
  N-(5-phospho-beta-D-ribosyl)anthranilate + diphosphate = 5-phospho-alpha-D-ribose 1-diphosphate + anthranilate [RHEA:11768]
Step 3 of 5: phosphoribosylanthranilate isomerase (EC 5.3.1.24). Genes: trpF (FNT36_21135, A0A558BME3)
  N-(5-phospho-beta-D-ribosyl)anthranilate = 1-(2-carboxyphenylamino)-1-deoxy-D-ribulose 5-phosphate [RHEA:21540]
Step 4 of 5: indole-3-glycerol-phosphate synthase (EC 4.1.1.48). Genes: trpC (FNT36_21140, A0A558BME4)
  1-(2-carboxyphenylamino)-1-deoxy-D-ribulose 5-phosphate + H(+) = (1S,2R)-1-C-(indol-3-yl)glycerol 3-phosphate + CO2 + H2O [RHEA:23476]
Step 5 of 5: tryptophan synthase (EC 4.2.1.20). Genes: trpA (FNT36_21125, A0A558BME0), trpB (FNT36_21130, A0A558BMF8)
  (1S,2R)-1-C-(indol-3-yl)glycerol 3-phosphate + L-serine = D-glyceraldehyde 3-phosphate + L-tryptophan + H2O [RHEA:10532]

Pathway: L-tryptophan biosynthesis (amino-acid biosynthesis) in Hymenobacter setariae.
